Sulfur metabolism - Zymomonas mobilis subsp. mobilis CP4 = NRRL B-14023
KEGG pathway zmc00920
Organism: Zymomonas mobilis subsp. mobilis CP4 = NRRL B-14023 (Prokaryotes > Bacteria > Alphaproteobacteria > Zymomonas)
Derived from the reference map by orthology, which does not show that the pathway is active here.
Class: Metabolism > Energy metabolism

[Assimilatory sulfate reduction, sulfate => H2S (module M00176, complete in this genome)]
Step 1: Sulfate <=> Adenylyl sulfate. ATP + Sulfate <=> Diphosphate + Adenylyl sulfate (R00529, EC 2.7.7.4). Catalysed by sulfate adenylyltransferase subunit 1: cysN (A265_01203); sulfate adenylyltransferase subunit 2: cysD (A265_01202).
Step 2: Adenylyl sulfate => 3'-Phosphoadenylyl sulfate. ATP + Adenylyl sulfate <=> ADP + 3'-Phosphoadenylyl sulfate (R00509, EC 2.7.1.25). Catalysed by adenylylsulfate kinase: cysC (A265_01204).
Step 3: 3'-Phosphoadenylyl sulfate => Sulfite. Thioredoxin + 3'-Phosphoadenylyl sulfate <=> Thioredoxin disulfide + Sulfite + Adenosine 3',5'-bisphosphate (R02021, EC 1.8.4.8). Catalysed by phosphoadenosine phosphosulfate reductase: cysH (A265_01200).
Step 4: Sulfite <=> Hydrogen sulfide. Hydrogen sulfide + 3 NADP+ + 3 H2O <=> Sulfite + 3 NADPH + 3 H+ (R00858, EC 1.8.1.2). Catalysed by sulfite reductase (NADPH) flavoprotein alpha-component: cysJ (A265_01198); sulfite reductase (NADPH) hemoprotein beta-component: cysI (A265_01199).

[Cysteine biosynthesis, serine => cysteine (module M00021, complete in this genome)]
Step 1: L-Serine => O-Acetyl-L-serine. L-Serine + Acetyl-CoA <=> O-Acetyl-L-serine + CoA (R00586, EC 2.3.1.30). Catalysed by serine O-acetyltransferase: cysE (A265_01432).
Step 2: O-Acetyl-L-serine + Hydrogen sulfide => L-Cysteine. O-Acetyl-L-serine + Hydrogen sulfide <=> L-Cysteine + Acetate (R00897, EC 2.5.1.47). Catalysed by cysteine synthase: A265_00481.

[Further reactions]
- 3'-Phosphoadenylyl sulfate => Adenylyl sulfate. 3'-Phosphoadenylyl sulfate + H2O <=> Adenylyl sulfate + Orthophosphate (R00508, EC 3.1.3.7). Catalysed by 3'(2'), 5'-bisphosphate nucleotidase: cysQ (A265_00557).
- O-Succinyl-L-homoserine + Hydrogen sulfide => Succinate + L-Homocysteine. O-Succinyl-L-homoserine + Hydrogen sulfide <=> L-Homocysteine + Succinate (R01288, EC 2.5.1.-). Catalysed by O-succinylhomoserine sulfhydrylase: metZ (A265_00609).
- L-Homoserine => O-Succinyl-L-homoserine. Succinyl-CoA + L-Homoserine <=> CoA + O-Succinyl-L-homoserine (R01777, EC 2.3.1.46). Catalysed by homoserine O-acetyltransferase/O-succinyltransferase: metX (A265_01016).

[Other genes on the map]
- ssuA (A265_00077): Putative aliphatic sulfonates-binding protein precursor [K15553]
- ssuC (A265_00076): Putative aliphatic sulfonates transport permease protein ssuC [K15554]
- ssuB (A265_00075): Aliphatic sulfonates import ATP-binding protein SsuB [K15555; EC 7.6.2.14]
- A265_00544: cysteine synthase

[Modules complete in this genome]
- Cysteine biosynthesis, serine => cysteine (M00021)
- Assimilatory sulfate reduction, sulfate => H2S (M00176)
